# External stimuli response > symbiont > common symbiotic signalling pathway (CSSP) > CCaMK-IPD3 kinase complex > component IPD3/CYCLOPS

Organism: Physcomitrium patens
Source: MapMan bin assignment (MapMan store resource 542)

Genes assigned to this bin (1):
- pp3c23_22500v3.1

Identifier: 26.10.1.5.2
Parent bin: External stimuli response > symbiont > common symbiotic signalling pathway (CSSP) > CCaMK-IPD3 kinase complex
